UMP biosynthesis via de novo pathway in Mycetocola manganoxydans

Class: Pyrimidine metabolism. Proteins placed by automatic annotation (unreviewed entries).

Sub-pathway: (S)-dihydroorotate from bicarbonate
Step 1 of 3: carbamoyl-phosphate synthase (glutamine-hydrolyzing) (EC 6.3.5.5); glutaminase (EC 3.5.1.2). Genes: carA (D9V29_05145, A0A3L6ZWW7)
  hydrogencarbonate + L-glutamine + 2 ATP + H2O = carbamoyl phosphate + L-glutamate + 2 ADP + phosphate + 2 H(+) [RHEA:18633]
  L-glutamine + H2O = L-glutamate + NH4(+) [RHEA:15889]
Step 1 of 3: carbamoyl-phosphate synthase (glutamine-hydrolyzing) (EC 6.3.5.5); carbamoyl-phosphate synthase (ammonia) (EC 6.3.4.16). Genes: carB (D9V29_05140, A0A3L6ZXT6)
  hydrogencarbonate + L-glutamine + 2 ATP + H2O = carbamoyl phosphate + L-glutamate + 2 ADP + phosphate + 2 H(+) [RHEA:18633]
  hydrogencarbonate + NH4(+) + 2 ATP = carbamoyl phosphate + 2 ADP + phosphate + 2 H(+) [RHEA:18029]
Step 2 of 3: aspartate carbamoyltransferase (EC 2.1.3.2). Genes: pyrB (D9V29_05160, A0A3L6ZX98)
  carbamoyl phosphate + L-aspartate = N-carbamoyl-L-aspartate + phosphate + H(+) [RHEA:20013]
Step 3 of 3: dihydroorotase (EC 3.5.2.3). Genes: pyrC (D9V29_05155, A0A3L6ZXU5)
  (S)-dihydroorotate + H2O = N-carbamoyl-L-aspartate + H(+) [RHEA:24296]

Sub-pathway: orotate from (S)-dihydroorotate (quinone route)
Step 1 of 1: dihydroorotate dehydrogenase (quinone) (EC 1.3.5.2). Genes: pyrD (D9V29_04510, A0A3L6ZXB2)
  (S)-dihydroorotate + a quinone = orotate + a quinol [RHEA:30187]

Sub-pathway: UMP from orotate
Step 1 of 2: orotate phosphoribosyltransferase (EC 2.4.2.10). Genes: pyrE (D9V29_02690, A0A3L6ZY28)
  orotidine 5'-phosphate + diphosphate = orotate + 5-phospho-alpha-D-ribose 1-diphosphate [RHEA:10380]
Step 2 of 2: orotidine-5'-phosphate decarboxylase (EC 4.1.1.23). Genes: pyrF (D9V29_05135, A0A3L6ZXM2)
  orotidine 5'-phosphate + H(+) = UMP + CO2 [RHEA:11596]
